Organism: Monodon monoceros. Proteins placed by automatic annotation (unreviewed entries).

Member: phosphoenolpyruvate carboxykinase (GTP) (EC 4.1.1.32). Genes: PCK2 (A0A4U1ENU6), PCK1 (A0A4V5P6A5)
  oxaloacetate + GTP = phosphoenolpyruvate + GDP + CO2 [RHEA:10388]
  L-seryl-[protein] + GTP = O-phospho-L-seryl-[protein] + GDP + H(+) [RHEA:64020]
Member: fructose-bisphosphatase (EC 3.1.3.11). Genes: FBP2 (A0A4U1F772), FBP1 (A0A4V5P9T0)
  beta-D-fructose 1,6-bisphosphate + H2O = beta-D-fructose 6-phosphate + phosphate [RHEA:11064]
Member: glucose-6-phosphatase (EC 3.1.3.9). Genes: G6PC2 (A0A8C6BA19), G6PC1 (A0A8C6FCU4)
  D-glucose 6-phosphate + H2O = D-glucose + phosphate [RHEA:16689]
Member: triose-phosphate isomerase (EC 5.3.1.1); methylglyoxal synthase (EC 4.2.3.3). Genes: TPI1 (A0A4U1FPS7)
  D-glyceraldehyde 3-phosphate = dihydroxyacetone phosphate [RHEA:18585]
  dihydroxyacetone phosphate = methylglyoxal + phosphate [RHEA:17937]
Member: pyruvate carboxylase (EC 6.4.1.1). Genes: PC (A0A8C6C4Q2)
  hydrogencarbonate + pyruvate + ATP = oxaloacetate + ADP + phosphate + H(+) [RHEA:20844]
Other members. Genes: PCK2 (A0A8C6BID6), G6PC3 (A0A8C6CGW4)

Pathway: gluconeogenesis (carbohydrate biosynthesis) in Monodon monoceros.
